EMBL GEMs Mycobacterium terrae CIP 104321: Carbohydrates and related molecules
Organism: Mycobacterium terrae CIP 104321
8 reactions and 3 genes.
The model file names no subsystems; reactions are grouped by the subsystem or pathway that their identifiers have in BiGG, VMH, KEGG or MetaCyc, so a group may be only a fragment of its pathway.

reaction | equation | compartment | EC | gene rule | PMID
Aldehyde dehydrogenase  propanal  NAD | H2O + NAD+ + Propanal → 2 H+ + NADH + Propionate (n-C3:0) | cytosol | - | WP_085260096.1 | -
Aldehyde dehydrogenase  aminoacetaldehyde  NAD | H2O + NAD+ + Aminoacetaldehyde → Glycine + H+ + NADH | cytosol | - | WP_085260096.1 | -
Aldehyde dehydrogenase  hexanal  NAD | H2O + NAD+ + Hexanal → 2 H+ + Hexanoate (n-C6:0) + NADH | cytosol | 1.2.1.3, 1.2.1.36, 1.2.1.48 | WP_085260096.1 | -
Arabinose reductase | L-Arabinose + H+ + NADPH ⇌ NADP+ + L Arabinitol | cytosol | 1.1.1.2, 1.1.1.21 | WP_085262160.1 | -
Glyoxalate carboligase | 2 Glyoxylate + H+ → CO2 + 2 Hydroxy 3 oxopropanoate | cytosol | 4.1.1.47 | WP_085260941.1 | -
2 hydroxy 3 oxopropionate reductase  NAD | (R)-Glycerate + NAD+ ⇌ H+ + NADH + 2 Hydroxy 3 oxopropanoate | cytosol | 1.1.1, 1.1.1.60 | - | -
Inositol catabolic reactions  lumped | ATP + 2-Inosose → ADP + Dihydroxyacetone phosphate + 2 H+ + Malonate semialdehyde | cytosol | - | - | -
B phosphoglucomutase | Beta D glucose 6 phosphate ⇌ Beta D Glucose 1 phosphate | cytosol | 5.4.2.6 | - | -